FMN biosynthesis in Phaeocystidibacter marisrubri

Class: Cofactor biosynthesis. Proteins placed by automatic annotation (unreviewed entries).

Sub-pathway: FMN from riboflavin (ATP route)
Step 1 of 1: riboflavin kinase (EC 2.7.1.26); FAD synthase (EC 2.7.7.2). Genes: F8C82_10365 (A0A6L3ZE30)
  riboflavin + ATP = FMN + ADP + H(+) [RHEA:14357]
  FMN + ATP + H(+) = FAD + diphosphate [RHEA:17237]
